# Coenzyme metabolism > molybdenum cofactor biosynthesis > precursor Z biosynthesis > cyclic pyranopterin monophosphate synthase (CNX2)

Organism: Oryza sativa Japonica Group
Source: MapMan bin assignment (MapMan store resource 541)

Genes assigned to this bin (2):
- LOC4352298 (GTP 3',8-cyclase, mitochondrial)
- LOC4328930 (GTP 3',8-cyclase, mitochondrial)

Identifier: 7.1.1.1
Parent bin: Coenzyme metabolism > molybdenum cofactor biosynthesis > precursor Z biosynthesis
